Organism: Alicyclobacillus hesperidum. Proteins placed by automatic annotation (unreviewed entries).

Sub-pathway: (S)-malate from isocitrate
Step 2 of 2: malate synthase (EC 2.3.3.9). Genes: SAMN04489725_12117 (A0A1H2XJW5)
  glyoxylate + acetyl-CoA + H2O = (S)-malate + CoA + H(+) [RHEA:18181]

Pathway: glyoxylate cycle (carbohydrate metabolism) in Alicyclobacillus hesperidum.
